Glutamine biosynthesis: orthologous groups in bacteria and archaea

Protein families (COGs) that take part:

- GdhA (COG0334): Glutamate dehydrogenase; EC 1.4.1.2;EC 1.4.1.4. Reaction: L-glutamate + NAD(+) + H2O = 2-oxoglutarate + NH4(+) + NADH + H(+); L-glutamate + NADP(+) + H2O = 2-oxoglutarate + NH4(+) + NADPH + H(+). Category: Amino acid transport and metabolism. Found in 1714 of 2296 genomes (most in Gammaproteobacteria 218, Actinomycetota 198, Bacteroidota 184, Alphaproteobacteria 170). PMID:24391520. PDB 1B3B
- GlnA (COG0174): Glutamine synthetase; EC 6.3.1.2. Reaction: L-glutamate + NH4(+) + ATP = L-glutamine + ADP + phosphate + H(+). Category: Amino acid transport and metabolism. Found in 1950 of 2296 genomes (most in Gammaproteobacteria 310, Alphaproteobacteria 292, Actinomycetota 251, Betaproteobacteria 159). PDB 1F1H
- GltB1 (COG0067): Glutamate synthase domain 1; EC 1.4.1.13. Reaction: 2 L-glutamate + NADP(+) = L-glutamine + 2-oxoglutarate + NADPH + H(+). Category: Amino acid transport and metabolism. Found in 1679 of 2296 genomes (most in Gammaproteobacteria 272, Alphaproteobacteria 265, Actinomycetota 200, Betaproteobacteria 141). PDB 1EA0
- GltB2 (COG0069): Glutamate synthase domain 2; EC 1.4.1.13. Reaction: 2 L-glutamate + NADP(+) = L-glutamine + 2-oxoglutarate + NADPH + H(+). Category: Amino acid transport and metabolism. Found in 1796 of 2296 genomes (most in Gammaproteobacteria 284, Alphaproteobacteria 268, Actinomycetota 210, Bacteroidota 162). PDB 1EA0
- GltB3 (COG0070): Glutamate synthase domain 3; EC 1.4.1.13. Reaction: 2 L-glutamate + NADP(+) = L-glutamine + 2-oxoglutarate + NADPH + H(+). Category: Amino acid transport and metabolism. Found in 1682 of 2296 genomes (most in Gammaproteobacteria 271, Alphaproteobacteria 266, Actinomycetota 200, Betaproteobacteria 141). PDB 1EA0
- GltD (COG0493): NADPH-dependent glutamate synthase small chain; EC 1.4.1.13. Reaction: 2 L-glutamate + NADP(+) = L-glutamine + 2-oxoglutarate + NADPH + H(+). Category: Amino acid transport and metabolism. Found in 1785 of 2296 genomes (most in Gammaproteobacteria 289, Alphaproteobacteria 281, Actinomycetota 246, Bacteroidota 155). PDB 1H7X
